Organism: Coffea canephora
Source: MapMan bin assignment (PLAZA 5.0)

Genes assigned to this bin (1):
- Cc02_g33260

MapMan bin: DNA damage response > nucleotide excision repair (NER) > multi-functional TFIIh complex > CAK kinase module > cyclin subunit
Identifier: 14.6.3.1.2
Parent bin: DNA damage response > nucleotide excision repair (NER) > multi-functional TFIIh complex > CAK kinase module
